Cell Envelope Biosynthesis in Formosa agariphila KMM 3901 type strain KMM 3901
Subsystem of EMBL GEMs Formosa agariphila KMM 3901 type strain KMM 3901, a genome-scale metabolic model of Formosa agariphila KMM 3901 type strain KMM 3901. It holds 121 reactions and 38 genes.
The model file names no subsystems; reactions are grouped by the subsystem or pathway that their identifiers have in BiGG, VMH, KEGG or MetaCyc, so a group may be only a fragment of its pathway.

reaction | equation | compartment | EC | gene rule | PMID
3-oxoacyl-[acyl-carrier-protein] reductase (n-C4:0) | Acetoacetyl-ACP + H+ + NADPH <-> (3R)-3-Hydroxyacyl-[acyl-carrier protein] + NADP+ | cytosol | 1.1.1.100 | WP_038529186.1 or WP_038529230.1 or WP_038531544.1 or WP_038531729.1 | -
3-hydroxyacyl-[acyl-carrier-protein] dehydratase (n-C4:0) | (3R)-3-Hydroxyacyl-[acyl-carrier protein] -> But-2-enoyl-[acyl-carrier protein] + H2O | cytosol | 4.2.1.58 | - | -
Enoyl-[acyl-carrier-protein] reductase (NADH) (n-C4:0) | But-2-enoyl-[acyl-carrier protein] + H+ + NADH -> Butyryl-ACP (n-C4:0ACP) + NAD+ | cytosol | 2.3.1.- | WP_038527844.1 or WP_038530822.1 | -
3-oxoacyl-[acyl-carrier-protein] synthase (n-C6:0) | Butyryl-ACP (n-C4:0ACP) + H+ + Malonyl-[acyl-carrier protein] -> 3-Oxohexanoyl-[acyl-carrier protein] + Acyl carrier protein + CO2 | cytosol | 2.3.1.86 | WP_038525956.1 or WP_038532621.1 | -
3-oxoacyl-[acyl-carrier-protein] reductase (n-C6:0) | 3-Oxohexanoyl-[acyl-carrier protein] + H+ + NADPH <-> (R)-3-Hydroxyhexanoyl-[acyl-carrier protein] + NADP+ | cytosol | 2.3.1.86 | WP_038529186.1 or WP_038529230.1 or WP_038531544.1 or WP_038531729.1 | -
3-hydroxyacyl-[acyl-carrier-protein] dehydratase (n-C6:0) | (R)-3-Hydroxyhexanoyl-[acyl-carrier protein] -> H2O + Trans-Hex-2-enoyl-[acyl-carrier protein] | cytosol | 4.2.1.59 | - | -
Enoyl-[acyl-carrier-protein] reductase (NADH) (n-C6:0) | H+ + NADH + Trans-Hex-2-enoyl-[acyl-carrier protein] -> Hexanoyl-ACP (n-C6:0ACP) + NAD+ | cytosol | 2.3.1.- | WP_038527844.1 or WP_038530822.1 | -
3-oxoacyl-[acyl-carrier-protein] synthase (n-C8:0) | H+ + Hexanoyl-ACP (n-C6:0ACP) + Malonyl-[acyl-carrier protein] -> 3-Oxooctanoyl-[acyl-carrier protein] + Acyl carrier protein + CO2 | cytosol | 2.3.1.86 | WP_038525956.1 or WP_038532621.1 | -
3-oxoacyl-[acyl-carrier-protein] reductase (n-C8:0) | 3-Oxooctanoyl-[acyl-carrier protein] + H+ + NADPH <-> (R)-3-Hydroxyoctanoyl-[acyl-carrier protein] + NADP+ | cytosol | 2.3.1.86 | WP_038529186.1 or WP_038529230.1 or WP_038531544.1 or WP_038531729.1 | -
3-hydroxyacyl-[acyl-carrier-protein] dehydratase (n-C8:0) | (R)-3-Hydroxyoctanoyl-[acyl-carrier protein] -> H2O + Trans-Oct-2-enoyl-[acyl-carrier protein] | cytosol | 4.2.1.59 | - | -
Enoyl-[acyl-carrier-protein] reductase (NADH) (n-C8:0) | H+ + NADH + Trans-Oct-2-enoyl-[acyl-carrier protein] -> NAD+ + Octanoyl-ACP (n-C8:0ACP) | cytosol | 2.3.1.- | WP_038527844.1 or WP_038530822.1 | -
3-oxoacyl-[acyl-carrier-protein] synthase (n-C10:0) | H+ + Malonyl-[acyl-carrier protein] + Octanoyl-ACP (n-C8:0ACP) -> 3-Oxodecanoyl-[acyl-carrier protein] + Acyl carrier protein + CO2 | cytosol | 2.3.1.86 | WP_038525956.1 or WP_038532621.1 | -
3-oxoacyl-[acyl-carrier-protein] reductase (n-C10:0) | 3-Oxodecanoyl-[acyl-carrier protein] + H+ + NADPH <-> (R)-3-Hydroxydecanoyl-[acyl-carrier protein] + NADP+ | cytosol | 2.3.1.86 | WP_038529186.1 or WP_038529230.1 or WP_038531544.1 or WP_038531729.1 | -
3-hydroxyacyl-[acyl-carrier-protein] dehydratase (n-C10:0) | (R)-3-Hydroxydecanoyl-[acyl-carrier protein] -> H2O + Trans-Dec-2-enoyl-[acyl-carrier protein] | cytosol | 4.2.1.59 | - | -
Enoyl-[acyl-carrier-protein] reductase (NADH) (n-C10:0) | H+ + NADH + Trans-Dec-2-enoyl-[acyl-carrier protein] -> Decanoyl-ACP (n-C10:0ACP) + NAD+ | cytosol | 2.3.1.- | WP_038527844.1 or WP_038530822.1 | -
3-oxoacyl-[acyl-carrier-protein] synthase (n-C12:0) | Decanoyl-ACP (n-C10:0ACP) + H+ + Malonyl-[acyl-carrier protein] -> 3-Oxododecanoyl-[acyl-carrier protein] + Acyl carrier protein + CO2 | cytosol | 2.3.1.86 | WP_038525956.1 or WP_038532621.1 | -
3-oxoacyl-[acyl-carrier-protein] reductase (n-C12:0) | 3-Oxododecanoyl-[acyl-carrier protein] + H+ + NADPH <-> (R)-3-Hydroxydodecanoyl-[acyl-carrier protein] + NADP+ | cytosol | 2.3.1.86 | WP_038529186.1 or WP_038529230.1 or WP_038531544.1 or WP_038531729.1 | -
3-hydroxyacyl-[acyl-carrier-protein] dehydratase (n-C12:0) | (R)-3-Hydroxydodecanoyl-[acyl-carrier protein] -> H2O + Trans-Dodec-2-enoyl-[acyl-carrier protein] | cytosol | 4.2.1.59 | - | -
Enoyl-[acyl-carrier-protein] reductase (NADH) (n-C12:0) | H+ + NADH + Trans-Dodec-2-enoyl-[acyl-carrier protein] -> Dodecanoyl-ACP (n-C12:0ACP) + NAD+ | cytosol | 2.3.1.- | WP_038527844.1 or WP_038530822.1 | -
3-oxoacyl-[acyl-carrier-protein] synthase (n-C14:0) | Dodecanoyl-ACP (n-C12:0ACP) + H+ + Malonyl-[acyl-carrier protein] -> 3-Oxotetradecanoyl-[acyl-carrier protein] + Acyl carrier protein + CO2 | cytosol | 2.3.1.86 | WP_038525956.1 or WP_038532621.1 | -
3-oxoacyl-[acyl-carrier-protein] reductase (n-C14:0) | 3-Oxotetradecanoyl-[acyl-carrier protein] + H+ + NADPH <-> (R)-3-Hydroxytetradecanoyl-[acyl-carrier protein] + NADP+ | cytosol | 2.3.1.86 | WP_038529186.1 or WP_038529230.1 or WP_038531544.1 or WP_038531729.1 | -
3-hydroxyacyl-[acyl-carrier-protein] dehydratase (n-C14:0) | (R)-3-Hydroxytetradecanoyl-[acyl-carrier protein] -> H2O + Trans-Tetradec-2-enoyl-[acyl-carrier protein] | cytosol | 4.2.1.59 | - | -
Enoyl-[acyl-carrier-protein] reductase (NADH) (n-C14:0) | H+ + NADH + Trans-Tetradec-2-enoyl-[acyl-carrier protein] -> Myristoyl-ACP (n-C14:0ACP) + NAD+ | cytosol | 2.3.1.- | WP_038527844.1 or WP_038530822.1 | -
3-oxoacyl-[acyl-carrier-protein] synthase (n-C16:0) | H+ + Malonyl-[acyl-carrier protein] + Myristoyl-ACP (n-C14:0ACP) -> 3-Oxohexadecanoyl-[acyl-carrier protein] + Acyl carrier protein + CO2 | cytosol | 2.3.1.86 | WP_038525956.1 or WP_038532621.1 | -
3-oxoacyl-[acyl-carrier-protein] reductase (n-C16:0) | 3-Oxohexadecanoyl-[acyl-carrier protein] + H+ + NADPH <-> R-3-hydroxypalmitoyl-[acyl-carrier protein] + NADP+ | cytosol | 2.3.1.86 | WP_038529186.1 or WP_038529230.1 or WP_038531544.1 or WP_038531729.1 | -
3-hydroxyacyl-[acyl-carrier-protein] dehydratase (n-C16:0) | R-3-hydroxypalmitoyl-[acyl-carrier protein] -> H2O + Trans-Hexadec-2-enoyl-[acyl-carrier protein] | cytosol | 4.2.1.59 | - | -
Enoyl-[acyl-carrier-protein] reductase (NADH) (n-C16:0) | H+ + NADH + Trans-Hexadec-2-enoyl-[acyl-carrier protein] -> NAD+ + Palmitoyl-ACP (n-C16:0ACP) | cytosol | 1.3.1.9 | WP_038527844.1 or WP_038530822.1 | -
3-oxoacyl-[acyl-carrier-protein] synthase (n-C18:0) | H+ + Malonyl-[acyl-carrier protein] + Palmitoyl-ACP (n-C16:0ACP) -> 3-Oxooctadecanoyl-[acyl-carrier protein] + Acyl carrier protein + CO2 | cytosol | 2.3.1.41 | WP_038525956.1 or WP_038532621.1 | -
3-oxoacyl-[acyl-carrier-protein] reductase (n-C18:0) | 3-Oxooctadecanoyl-[acyl-carrier protein] + H+ + NADPH <-> (R)-3-Hydroxyoctadecanoyl-[acyl-carrier protein] + NADP+ | cytosol | 1.1.1.100 | WP_038529186.1 or WP_038529230.1 or WP_038531544.1 or WP_038531729.1 | -
3-hydroxyacyl-[acyl-carrier-protein] dehydratase (n-C18:0) | (R)-3-Hydroxyoctadecanoyl-[acyl-carrier protein] -> H2O + Trans-octadec-2-enoyl-[acyl-carrier protein] | cytosol | 4.2.1.61 | - | -
Enoyl-[acyl-carrier-protein] reductase (NADH) (n-C18:0) | H+ + NADH + Trans-octadec-2-enoyl-[acyl-carrier protein] -> NAD+ + Octadecanoyl-ACP (n-C18:0ACP) | cytosol | 1.3.1.9 | WP_038527844.1 or WP_038530822.1 | -
Enoyl-[acyl-carrier-protein] reductase (NADPH) (n-C18:0) | H+ + NADPH + Trans-octadec-2-enoyl-[acyl-carrier protein] -> NADP+ + Octadecanoyl-ACP (n-C18:0ACP) | cytosol | 1.3.1.10 | WP_038530822.1 | -
Acyl-[acyl-carrier-protein] synthetase  (n-C14:1) | Acyl carrier protein + ATP + Tetradecenoate (n-C14:1) -> AMP + Diphosphate + Cis-tetradec-7-enoyl-[acyl-carrier protein] (n-C14:1) | cytosol | 6.2.1.20 | - | -
3-oxoacyl-[acyl-carrier-protein] synthase (n-C16:1) | H+ + Malonyl-[acyl-carrier protein] + Cis-tetradec-7-enoyl-[acyl-carrier protein] (n-C14:1) -> 3-oxo-cis-palm-9-eoyl-[acyl-carrier protein] + Acyl carrier protein + CO2 | cytosol | 2.3.1.41 | WP_038525956.1 or WP_038532621.1 | -
3-oxoacyl-[acyl-carrier-protein] reductase (n-C16:1) | 3-oxo-cis-palm-9-eoyl-[acyl-carrier protein] + H+ + NADPH -> (R)-3-hydroxy-cis-palm-9-eoyl-[acyl-carrier protein] + NADP+ | cytosol | 1.1.1.100 | WP_038529186.1 or WP_038529230.1 or WP_038531544.1 or WP_038531729.1 | -
3-hydroxyacyl-[acyl-carrier-protein] dehydratase (n-C16:1) | (R)-3-hydroxy-cis-palm-9-eoyl-[acyl-carrier protein] -> H2O + Trans-3-cis-9-palmitoleoyl-[acyl-carrier protein] | cytosol | 4.2.1.61 | - | -
Enoyl-[acyl-carrier-protein] reductase (NADH) (n-C16:1) | H+ + NADH + Trans-3-cis-9-palmitoleoyl-[acyl-carrier protein] -> Cis-hexadec-9-enoyl-[acyl-carrier protein] (n-C16:1) + NAD+ | cytosol | 1.3.1.9 | WP_038527844.1 or WP_038530822.1 | -
3-oxoacyl-[acyl-carrier-protein] synthase (n-C18:1) | H+ + Cis-hexadec-9-enoyl-[acyl-carrier protein] (n-C16:1) + Malonyl-[acyl-carrier protein] -> 3-oxo-cis-vacc-11-enoyl-[acyl-carrier protein] + Acyl carrier protein + CO2 | cytosol | 2.3.1.179 | WP_038525956.1 or WP_038532621.1 | -
3-oxoacyl-[acyl-carrier-protein] reductase (n-C18:1) | 3-oxo-cis-vacc-11-enoyl-[acyl-carrier protein] + H+ + NADPH -> (R)-3-hydroxy-cis-vacc-11-enoyl-[acyl-carrier protein] + NADP+ | cytosol | 1.1.1.100 | WP_038529186.1 or WP_038529230.1 or WP_038531544.1 or WP_038531729.1 | -
3-hydroxyacyl-[acyl-carrier-protein] dehydratase (n-C18:1) | (R)-3-hydroxy-cis-vacc-11-enoyl-[acyl-carrier protein] -> H2O + Trans-3-cis-11-vacceoyl-[acyl-carrier protein] | cytosol | 4.2.1.61 | - | -
Enoyl-[acyl-carrier-protein] reductase (NADH) (n-C18:1) | H+ + NADH + Trans-3-cis-11-vacceoyl-[acyl-carrier protein] -> NAD+ + Cis-octadec-11-enoyl-[acyl-carrier protein] (n-C18:1) | cytosol | 1.3.1.9 | WP_038527844.1 or WP_038530822.1 | -
Enoyl-[acyl-carrier-protein] reductase (NADPH) (n-C18:1) | H+ + NADPH + Trans-3-cis-11-vacceoyl-[acyl-carrier protein] -> NADP+ + Cis-octadec-11-enoyl-[acyl-carrier protein] (n-C18:1) | cytosol | 1.3.1.10 | WP_038530822.1 | -
Acyl-[acyl-carrier-protein] synthetase  (n-C18:1) | Acyl carrier protein + ATP + Octadecenoate (n-C18:1) -> AMP + Cis-octadec-11-enoyl-[acyl-carrier protein] (n-C18:1) + Diphosphate | cytosol | - | - | -
Acyl-[acyl-carrier-protein] synthetase  (n-C18:0) | Acyl carrier protein + ATP + Octadecanoate (n-C18:0) -> AMP + Octadecanoyl-ACP (n-C18:0ACP) + Diphosphate | cytosol | 6.2.1.20 | - | -
Acyl-[acyl-carrier-protein] synthetase  (n-C12:0) | Acyl carrier protein + ATP + Dodecanoate (n-C12:0) -> AMP + Dodecanoyl-ACP (n-C12:0ACP) + Diphosphate | cytosol | 6.2.1. | - | -
Fatty-acyl-ACP hydrolase | Dodecanoyl-ACP (n-C12:0ACP) + H2O -> Acyl carrier protein + Dodecanoate (n-C12:0) + H+ | cytosol | 3.1.2.21 | WP_038530017.1 | -
Acyl-[acyl-carrier-protein] synthetase  (n-C10:0) | Acyl carrier protein + ATP + Decanoate (n-C10:0) -> AMP + Decanoyl-ACP (n-C10:0ACP) + Diphosphate | cytosol | 6.2.1.20 | - | -
Fatty-acyl-ACP hydrolase | Decanoyl-ACP (n-C10:0ACP) + H2O -> Acyl carrier protein + Decanoate (n-C10:0) + H+ | cytosol | 3.1.2.21 | WP_038530017.1 | -
Fatty-acyl-ACP hydrolase | H2O + Cis-hexadec-9-enoyl-[acyl-carrier protein] (n-C16:1) -> Acyl carrier protein + H+ + Hexadecenoate (n-C16:1) | cytosol | 3.1.2.14 | WP_038530017.1 | -
Enoyl-[acyl-carrier-protein] reductase (NADPH) (n-C16:1) | H+ + NADPH + Trans-3-cis-9-palmitoleoyl-[acyl-carrier protein] -> Cis-hexadec-9-enoyl-[acyl-carrier protein] (n-C16:1) + NADP+ | cytosol | 1.3.1.10 | WP_038530822.1 | -
Fatty-acyl-ACP hydrolase | H2O + Cis-tetradec-7-enoyl-[acyl-carrier protein] (n-C14:1) -> Acyl carrier protein + H+ + Tetradecenoate (n-C14:1) | cytosol | 3.1.2.14 | WP_038530017.1 | -
Fatty-acyl-ACP hydrolase | H2O + Palmitoyl-ACP (n-C16:0ACP) -> Acyl carrier protein + H+ + Hexadecanoate (n-C16:0) | cytosol | 3.1.2.14 | WP_038530017.1 | -
Enoyl-[acyl-carrier-protein] reductase (NADPH) (n-C16:0) | H+ + NADPH + Trans-Hexadec-2-enoyl-[acyl-carrier protein] -> NADP+ + Palmitoyl-ACP (n-C16:0ACP) | cytosol | 1.3.1.10 | WP_038530822.1 | -
Fatty-acyl-ACP hydrolase | H2O + Myristoyl-ACP (n-C14:0ACP) -> Acyl carrier protein + H+ + Tetradecanoate (n-C14:0) | cytosol | 3.1.2.14 | WP_038530017.1 | -
Enoyl-[acyl-carrier-protein] reductase (NADPH) (n-C14:0) | H+ + NADPH + Trans-Tetradec-2-enoyl-[acyl-carrier protein] -> Myristoyl-ACP (n-C14:0ACP) + NADP+ | cytosol | 2.3.1.86 | WP_038530822.1 | -
Enoyl-[acyl-carrier-protein] reductase (NADPH) (n-C12:0) | H+ + NADPH + Trans-Dodec-2-enoyl-[acyl-carrier protein] -> Dodecanoyl-ACP (n-C12:0ACP) + NADP+ | cytosol | 2.3.1.86 | WP_038530822.1 | -
Enoyl-[acyl-carrier-protein] reductase (NADPH) (n-C10:0) | H+ + NADPH + Trans-Dec-2-enoyl-[acyl-carrier protein] -> Decanoyl-ACP (n-C10:0ACP) + NADP+ | cytosol | 2.3.1.86 | WP_038530822.1 | -
Trans-2-decenoyl-ACP isomerase | Trans-Dec-2-enoyl-[acyl-carrier protein] <-> Cis-dec-3-enoyl-[acyl-carrier protein] (n-C10:1) | cytosol | - | - | -
3-oxoacyl-[acyl-carrier-protein] synthase (n-C12:1) | Cis-dec-3-enoyl-[acyl-carrier protein] (n-C10:1) + H+ + Malonyl-[acyl-carrier protein] -> 3-oxo-cis-dodec-5-enoyl-[acyl-carrier protein] + Acyl carrier protein + CO2 | cytosol | 2.3.1.41 | WP_038525956.1 or WP_038532621.1 | -
3-oxoacyl-[acyl-carrier-protein] reductase (n-C12:1) | 3-oxo-cis-dodec-5-enoyl-[acyl-carrier protein] + H+ + NADPH -> (R)-3-hydroxy-cis-dodec-5-enoyl-[acyl-carrier protein] + NADP+ | cytosol | 1.1.1.100 | WP_038529186.1 or WP_038529230.1 or WP_038531544.1 or WP_038531729.1 | -
3-hydroxyacyl-[acyl-carrier-protein] dehydratase (n-C12:1) | (R)-3-hydroxy-cis-dodec-5-enoyl-[acyl-carrier protein] -> H2O + Trans-3-cis-5-dodecenoyl-[acyl-carrier protein] | cytosol | 4.2.1.61 | - | -
Enoyl-[acyl-carrier-protein] reductase (NADH) (n-C12:1) | H+ + NADH + Trans-3-cis-5-dodecenoyl-[acyl-carrier protein] -> Cis-dodec-5-enoyl-[acyl-carrier protein] (n-C12:1) + NAD+ | cytosol | 1.3.1.9 | WP_038527844.1 or WP_038530822.1 | -
3-oxoacyl-[acyl-carrier-protein] synthase (n-C14:1) | Cis-dodec-5-enoyl-[acyl-carrier protein] (n-C12:1) + H+ + Malonyl-[acyl-carrier protein] -> 3-oxo-cis-myristol-7-eoyl-[acyl-carrier protein] + Acyl carrier protein + CO2 | cytosol | 2.3.1.41 | WP_038525956.1 or WP_038532621.1 | -
3-oxoacyl-[acyl-carrier-protein] reductase (n-C14:1) | 3-oxo-cis-myristol-7-eoyl-[acyl-carrier protein] + H+ + NADPH -> (R)-3-hydroxy-cis-myristol-7-eoyl-[acyl-carrier protein] + NADP+ | cytosol | 1.1.1.100 | WP_038529186.1 or WP_038529230.1 or WP_038531544.1 or WP_038531729.1 | -
3-hydroxyacyl-[acyl-carrier-protein] dehydratase (n-C14:1) | (R)-3-hydroxy-cis-myristol-7-eoyl-[acyl-carrier protein] -> H2O + Trans-3-cis-7-myristoleoyl-[acyl-carrier protein] | cytosol | 4.2.1.61 | - | -
Enoyl-[acyl-carrier-protein] reductase (NADH) (n-C14:1) | H+ + NADH + Trans-3-cis-7-myristoleoyl-[acyl-carrier protein] -> NAD+ + Cis-tetradec-7-enoyl-[acyl-carrier protein] (n-C14:1) | cytosol | 1.3.1.9 | WP_038527844.1 or WP_038530822.1 | -
Enoyl-[acyl-carrier-protein] reductase (NADPH) (n-C14:1) | H+ + NADPH + Trans-3-cis-7-myristoleoyl-[acyl-carrier protein] -> NADP+ + Cis-tetradec-7-enoyl-[acyl-carrier protein] (n-C14:1) | cytosol | 1.3.1.10 | WP_038530822.1 | -
Enoyl-[acyl-carrier-protein] reductase (NADPH) (n-C12:1) | H+ + NADPH + Trans-3-cis-5-dodecenoyl-[acyl-carrier protein] -> Cis-dodec-5-enoyl-[acyl-carrier protein] (n-C12:1) + NADP+ | cytosol | 1.3.1.10 | WP_038530822.1 | -
Fatty-acyl-ACP hydrolase | H2O + Octanoyl-ACP (n-C8:0ACP) -> Acyl carrier protein + H+ + Octanoate (n-C8:0) | cytosol | 3.1.2.21 | WP_038530017.1 | -
Enoyl-[acyl-carrier-protein] reductase (NADPH) (n-C8:0) | H+ + NADPH + Trans-Oct-2-enoyl-[acyl-carrier protein] -> NADP+ + Octanoyl-ACP (n-C8:0ACP) | cytosol | 2.3.1.86 | WP_038530822.1 | -
Enoyl-[acyl-carrier-protein] reductase (NADPH) (n-C6:0) | H+ + NADPH + Trans-Hex-2-enoyl-[acyl-carrier protein] -> Hexanoyl-ACP (n-C6:0ACP) + NADP+ | cytosol | 2.3.1.86 | WP_038530822.1 | -
Enoyl-[acyl-carrier-protein] reductase (NADPH) (n-C4:0) | But-2-enoyl-[acyl-carrier protein] + H+ + NADPH -> Butyryl-ACP (n-C4:0ACP) + NADP+ | cytosol | 2.3.1.86 | WP_038530822.1 | -
D-alanine-D-alanine ligase (reversible) | 2 D-Alanine + ATP <-> ADP + D-Alanyl-D-alanine + H+ + Phosphate | cytosol | 6.3.2.4 | WP_038527425.1 | -
UDP-N-acetylmuramoyl-L-alanyl-D-glutamyl-meso-2,6-diaminopimeloyl-D-alanyl-D-alanine synthetase | D-Alanyl-D-alanine + ATP + UDP-N-acetylmuramoyl-L-alanyl-D-gamma-glutamyl-meso-2,6-diaminopimelate -> ADP + H+ + Phosphate + UDP-N-acetylmuramoyl-L-alanyl-D-glutamyl-meso-2,6-diaminopimeloyl-D-alanyl-D-alanine | cytosol | 6.3.2.10 | WP_038531737.1 | -
Phospho-N-acetylmuramoyl-pentapeptide-transferase (meso-2,6-diaminopimelate) | Undecaprenyl phosphate + UDP-N-acetylmuramoyl-L-alanyl-D-glutamyl-meso-2,6-diaminopimeloyl-D-alanyl-D-alanine -> Undecaprenyl-diphospho-N-acetylmuramoyl-L-alanyl-D-glutamyl-meso-2,6-diaminopimeloyl-D-alanyl-D-alanine + UMP | cytosol | 2.7.8.13 | WP_038531923.1 | -
UDP-N-acetylglucosamine-N-acetylmuramyl-(pentapeptide)pyrophosphoryl-undecaprenol N-acetylglucosamine transferase | UDP-N-acetyl-D-glucosamine + Undecaprenyl-diphospho-N-acetylmuramoyl-L-alanyl-D-glutamyl-meso-2,6-diaminopimeloyl-D-alanyl-D-alanine -> H+ + Undecaprenyl-diphospho-N-acetylmuramoyl-(N-acetylglucosamine)-L-ala-D-glu-meso-2,6-diaminopimeloyl-D-ala-D-ala + UDP | cytosol | 2.4.1.227 | WP_038531919.1 | -
Fatty-acid-CoA thioesterase (decanoate) | Decanoyl-CoA (n-C10:0CoA) + H2O -> CoA + Decanoate (n-C10:0) + H+ | cytosol | 3.1.2.2 | WP_038532018.1 | -
Fatty-acid-CoA thioesterase (hexadecanoate) | H2O + Palmitoyl-CoA (n-C16:0CoA) -> CoA + H+ + Hexadecanoate (n-C16:0) | cytosol | 3.1.2.22 | WP_038528836.1 or WP_038532018.1 | -
Fatty-acid-CoA thioesterase (octadecanoate) | H2O + Stearoyl-CoA (n-C18:0CoA) -> CoA + H+ + Octadecanoate (n-C18:0) | cytosol | 3.1.2.2 | WP_038532018.1 | -
Fatty-acid-CoA thioesterase (hexanoate) | H2O + Hexanoyl-CoA (n-C6:0CoA) -> CoA + H+ + Hexanoate (n-C6:0) | cytosol | - | WP_038532018.1 | -
Fatty-acid-CoA thioesterase (octanoate) | H2O + Octanoyl-CoA (n-C8:0CoA) -> CoA + H+ + Octanoate (n-C8:0) | cytosol | - | WP_038532018.1 | -
Fatty-acid-CoA ligase (dodecanoate transport via vectoral Co-A coupling) | ATP [cytosol] + CoA [cytosol] + Dodecanoate (n-C12:0) [periplasm] + H+ [periplasm] -> AMP [cytosol] + Dodecanoyl-CoA (n-C12:0CoA) [cytosol] + H+ [cytosol] + Diphosphate [cytosol] | several | - | - | -
Fatty-acid-CoA thioesterase (dodecanoate) | Dodecanoyl-CoA (n-C12:0CoA) + H2O -> CoA + Dodecanoate (n-C12:0) + H+ | cytosol | 3.1.2.2 | WP_038532018.1 | -
Fatty-acid-CoA ligase (tetradecanoate transport via vectoral Co-A coupling) | ATP [cytosol] + CoA [cytosol] + H+ [periplasm] + Tetradecanoate (n-C14:0) [periplasm] -> AMP [cytosol] + H+ [cytosol] + Diphosphate [cytosol] + Tetradecanoyl-CoA (n-C14:0CoA) [cytosol] | several | - | - | -
Fatty-acid-CoA thioesterase (tetradecanoate) | H2O + Tetradecanoyl-CoA (n-C14:0CoA) -> CoA + H+ + Tetradecanoate (n-C14:0) | cytosol | 3.1.2.2 | WP_038528836.1 or WP_038532018.1 | -
Fatty-acid-CoA ligase (tetradecenoate transport via vectoral Co-A coupling) | ATP [cytosol] + CoA [cytosol] + H+ [periplasm] + Tetradecenoate (n-C14:1) [periplasm] -> AMP [cytosol] + H+ [cytosol] + Diphosphate [cytosol] + Tetradecenoyl-CoA (n-C14:1CoA) [cytosol] | several | - | - | -
Fatty-acid-CoA thioesterase (tetradecenoate) | H2O + Tetradecenoyl-CoA (n-C14:1CoA) -> CoA + H+ + Tetradecenoate (n-C14:1) | cytosol | - | WP_038532018.1 | -
Fatty-acid-CoA ligase (hexadecenoate transport via vectoral Co-A coupling) | ATP [cytosol] + CoA [cytosol] + H+ [periplasm] + Hexadecenoate (n-C16:1) [periplasm] -> AMP [cytosol] + H+ [cytosol] + Hexadecenoyl-CoA (n-C16:1CoA) [cytosol] + Diphosphate [cytosol] | several | - | - | -
Fatty-acid-CoA thioesterase (hexadecenoate) | H2O + Hexadecenoyl-CoA (n-C16:1CoA) -> CoA + H+ + Hexadecenoate (n-C16:1) | cytosol | - | WP_038528836.1 or WP_038532018.1 | -
Fatty-acid-CoA ligase (octadecenoate transport via vectoral Co-A coupling) | ATP [cytosol] + CoA [cytosol] + H+ [periplasm] + Octadecenoate (n-C18:1) [periplasm] -> AMP [cytosol] + H+ [cytosol] + Octadecenoyl-CoA (n-C18:1CoA) [cytosol] + Diphosphate [cytosol] | several | - | - | -
Fatty-acid-CoA thioesterase (octadecenoate) | H2O + Octadecenoyl-CoA (n-C18:1CoA) -> CoA + H+ + Octadecenoate (n-C18:1) | cytosol | - | WP_038532018.1 | -
Glucosamine-1-phosphate N-acetyltransferase | Acetyl-CoA + D-Glucosamine 1-phosphate -> N-Acetyl-D-glucosamine 1-phosphate + CoA + H+ | cytosol | 2.3.1.157 | WP_038533115.1 | -
UDP-N-acetylglucosamine diphosphorylase | N-Acetyl-D-glucosamine 1-phosphate + H+ + UTP -> Diphosphate + UDP-N-acetyl-D-glucosamine | cytosol | 2.7.7.23 | WP_038533115.1 | -
UDP-N-acetylglucosamine 1-carboxyvinyltransferase | Phosphoenolpyruvate + UDP-N-acetyl-D-glucosamine -> Phosphate + UDP-N-acetyl-3-O-(1-carboxyvinyl)-D-glucosamine | cytosol | 2.5.1.7 | WP_038528450.1 | -
UDP-N-acetylenolpyruvoylglucosamine reductase | H+ + NADPH + UDP-N-acetyl-3-O-(1-carboxyvinyl)-D-glucosamine -> NADP+ + UDP-N-acetylmuramate | cytosol | 1.3.1.98 | WP_038527172.1 | -
UDP-N-acetylmuramoyl-L-alanine synthetase | L-Alanine + ATP + UDP-N-acetylmuramate -> ADP + H+ + Phosphate + UDP-N-acetylmuramoyl-L-alanine | cytosol | 6.3.2.8 | WP_038531917.1 | -
UDP-N-acetylmuramoyl-L-alanyl-D-glutamate synthetase | ATP + D-Glutamate + UDP-N-acetylmuramoyl-L-alanine -> ADP + H+ + Phosphate + UDP-N-acetylmuramoyl-L-alanyl-D-glutamate | cytosol | 6.3.2.9 | WP_038531921.1 | -
UDP-N-acetylmuramoyl-L-alanyl-D-glutamyl-meso-2,6-diaminopimelate synthetase | Meso-2,6-Diaminoheptanedioate + ATP + UDP-N-acetylmuramoyl-L-alanyl-D-glutamate -> ADP + H+ + Phosphate + UDP-N-acetylmuramoyl-L-alanyl-D-gamma-glutamyl-meso-2,6-diaminopimelate | cytosol | 6.3.2.13 | WP_038531924.1 | -
Alpha-D-glucose cytidylyltransferase | CTP + D-Glucose 1-phosphate + H+ <-> Diphosphate + CDP-glucose | cytosol | 2.7.7.33 | WP_038530684.1 | -
CDP glucose 4 6 dehydratase | CDP-glucose -> H2O + CDP-4-dehydro-6-deoxy-D-glucose | cytosol | 4.2.1.45 | - | -
CDP 4 dehydro 6 deoxyglucose reductase | H+ + NADH + CDP-4-dehydro-6-deoxy-D-glucose -> H2O + NAD+ + CDP-4-dehydro-3-6-dideoxy-D-glucose | cytosol | - | - | -
CDP abequose synthase | H+ + NADH + CDP-4-dehydro-3-6-dideoxy-D-glucose -> NAD+ + CDP-abequose | cytosol | - | - | -
Abequosyl transferase | CDP-abequose + Undecaprenyl diphosphate galactose-rhamnose-mannose -> CDP + H+ + Undecaprenyl diphosphate galactose-rhamnose-mannose-abequose | cytosol | - | - | -
O-antigen Acetyl-Transferase | Acetyl-CoA + Undecaprenyl diphosphate galactose-rhamnose-mannose-abequose -> CoA + Undecaprenyl diphosphate galactose-rhamnose-mannose-abequose-acetyl | cytosol | - | - | -
Glucose-1-phosphate thymidylyltransferase | DTTP + D-Glucose 1-phosphate + H+ -> DTDPglucose + Diphosphate | cytosol | 2.7.7.24 | WP_038530684.1 or WP_038530745.1 or WP_038533866.1 | -
DTDPglucose 4,6-dehydratase | DTDPglucose -> DTDP-4-dehydro-6-deoxy-D-glucose + H2O | cytosol | 4.2.1.46 | WP_038530687.1 or WP_038531890.1 or WP_038532825.1 | -
DTDP-4-dehydrorhamnose 3,5-epimerase | DTDP-4-dehydro-6-deoxy-D-glucose -> DTDP-4-dehydro-6-deoxy-L-mannose | cytosol | 5.1.3.13 | WP_038532823.1 | -
DTDP-4-dehydrorhamnose reductase | DTDP-4-dehydro-6-deoxy-L-mannose + H+ + NADPH -> DTDP-L-rhamnose + NADP+ | cytosol | 1.1.1.133 | WP_038532820.1 | -
Rhamnosyl transferase | DTDP-L-rhamnose + Undecaprenyl diphosphate galactose -> DTDP + H+ + Undecaprenyl diphosphate galactose-rhamnose | cytosol | - | - | -
Mannosyl transferase | GDP-D-mannose + Undecaprenyl diphosphate galactose-rhamnose -> GDP + H+ + Undecaprenyl diphosphate galactose-rhamnose-mannose | cytosol | - | - | -
UTP-glucose-1-phosphate uridylyltransferase (irreversible) | D-Glucose 1-phosphate + H+ + UTP -> Diphosphate + UDPglucose | cytosol | 2.7.7.9 | WP_038531395.1 or WP_038532740.1 | -
UDPglucose 6-dehydrogenase | H2O + 2 NAD+ + UDPglucose -> 3 H+ + 2 NADH + UDP-D-glucuronate | cytosol | 1.1.1.22 | WP_038531893.1 | -
Glutamine-fructose-6-phosphate transaminase | D-Fructose 6-phosphate + L-Glutamine -> D-Glucosamine 6-phosphate + L-Glutamate | cytosol | 2.6.1.16 | WP_038532506.1 | -
Phosphoglucosamine mutase | D-Glucosamine 1-phosphate <-> D-Glucosamine 6-phosphate | cytosol | 5.4.2.10 | - | -
Glutamate racemase | D-Glutamate <-> L-Glutamate | cytosol | 5.1.1.3 | WP_038526561.1 | -
Undecaprenyl-diphosphatase | H2O + Undecaprenyl diphosphate -> H+ + Phosphate + Undecaprenyl phosphate | cytosol | - | WP_038532279.1 | -
Undecaprenol-phosphate galactosephosphotransferase | 2 H+ + Undecaprenyl phosphate + UDPgalactose -> UMP + Undecaprenyl diphosphate galactose | cytosol | - | - | -
Undecaprenyl phosphate 4-amino-4-deoxy L-arabinose synthase | Undecaprenyl phosphate + Uridine 5''-diphospho-{beta}-4-deoxy-4-amino-L-arabinose -> Undecaprenyl phosphate-4-amino-4-deoxy-L-arabinose + UDP | cytosol | - | WP_038527896.1 | -
Undecaprenyl-diphosphatase (periplasm) | H2O + Undecaprenyl diphosphate -> H+ + Phosphate + Undecaprenyl phosphate | extracellular space | - | WP_038532279.1 | -
GDP-mannose phyrophosphatase | GDP-D-mannose + H2O -> GMP + 2 H+ + D-Mannose 1-phosphate | cytosol | 3.6.1.21 | WP_038529105.1 | -
Mannose-1-phosphate guanylyltransferase (GDP) | GDP + H+ + D-Mannose 1-phosphate -> GDP-D-mannose + Phosphate | cytosol | 2.7.7.22 | WP_038527367.1 | -

Genes: WP_038529186.1, WP_038529230.1, WP_038531544.1, WP_038531729.1, WP_038525956.1, WP_038532621.1, WP_038527425.1, WP_038527844.1, WP_038530822.1, WP_038530017.1, WP_038532018.1, WP_038528836.1, WP_038533115.1, WP_038530684.1, WP_038530745.1, WP_038533866.1, WP_038531395.1, WP_038532740.1, WP_038529105.1, WP_038532506.1, WP_038526561.1, WP_038527367.1, WP_038531923.1, WP_038532823.1, WP_038532820.1, WP_038530687.1, WP_038531890.1, WP_038532825.1, WP_038531924.1, WP_038528450.1, WP_038531919.1, WP_038531921.1, WP_038531917.1, WP_038527172.1, WP_038532279.1, WP_038531893.1, WP_038531737.1, WP_038527896.1